Organism: Candidatus Minimicrobia vallesae, genome GCF_018866205.1 (Other_Bacteria); 14 of 67 orthologous groups of one pathway present.

- DusA, tRNA-dihydrouridine synthase (COG0042; EC 1.3.1.91): KOY49_RS01965 (WP_232736561.1, 100 aa)
  (1) 5,6-dihydrouridine(20) in tRNA + NADP(+) = uridine(20) in tRNA + NADPH + H(+). (2) 5,6-dihydrouridine(20) in tRNA + NAD(+) = uridine(20) in tRNA + NADH + H(+)
- MiaA, tRNA A37 N6-isopentenylltransferase MiaA (COG0324; EC 2.5.1.75): KOY49_RS00710 (WP_232736580.1, 45 aa), KOY49_RS00720 (WP_232736304.1, 66 aa), KOY49_RS04860 (WP_269802186.1, 81 aa)
  adenosine(37) in tRNA + dimethylallyl diphosphate = N(6)-dimethylallyladenosine(37) in tRNA + diphosphate
- TsaB, tRNA A37 threonylcarbamoyladenosine modification protein TsaB (COG1214): KOY49_RS04020 (WP_129635285.1, 124 aa)
- TsaC, tRNA A37 threonylcarbamoyladenosine synthetase subunit TsaC/SUA5/YrdC (COG0009; EC 2.7.7.87): KOY49_RS02190 (WP_232736524.1, 185 aa)
  L-threonine + hydrogencarbonate + ATP = L-threonylcarbamoyladenylate + diphosphate + H2O
- TsaD, tRNA A37 threonylcarbamoyltransferase TsaD (COG0533; EC 2.3.1.234): KOY49_RS00210 (WP_232736236.1, 85 aa)
  L-threonylcarbamoyladenylate + adenosine(37) in tRNA = N(6)-L-threonylcarbamoyladenosine(37) in tRNA + AMP + H(+)
- TsaE, tRNA A37 threonylcarbamoyladenosine biosynthesis protein TsaE (COG0802): KOY49_RS04025 (WP_232736099.1, 140 aa)
- Trm11, tRNA G10 N-methylase Trm11 (COG1041; EC 2.1.1.214): KOY49_RS01465 (WP_232736417.1, 397 aa)
  guanosine(10) in tRNA + S-adenosyl-L-methionine = N(2)-methylguanosine(10) in tRNA + S-adenosyl-L-homocysteine + H(+)
- TrmD, tRNA G37 N-methylase TrmD (COG0336; EC 2.1.1.228): KOY49_RS03350 (WP_129634607.1, 222 aa)
  guanosine(37) in tRNA + S-adenosyl-L-methionine = N(1)-methylguanosine(37) in tRNA + S-adenosyl-L-homocysteine + H(+)
- SpoU, tRNA G18 (ribose-2'-O)-methylase SpoU (COG0566; EC 2.1.1.34): KOY49_RS02780 (WP_232735911.1, 177 aa), KOY49_RS03060 (WP_232735951.1, 186 aa)
  guanosine(18) in tRNA + S-adenosyl-L-methionine = 2'-O-methylguanosine(18) in tRNA + S-adenosyl-L-homocysteine + H(+)
- RluF, tRNA(Tyr)-35 pseudouridylate synthase RluF (COG1187): KOY49_RS01725 (WP_232736455.1, 196 aa), KOY49_RS01730 (WP_232736456.1, 54 aa)
- TilS, tRNA(Ile)-lysidine synthase TilS/MesJ or tRNA-C32 2-thiocytidine synthase TtcA (COG0037; EC 6.3.4.19;EC 2.8.1.-): KOY49_RS05110 (WP_269802146.1, 75 aa), KOY49_RS05115 (WP_269802147.1, 103 aa)
  cytidine(34) in tRNA(Ile2) + L-lysine + ATP = lysidine(34) in tRNA(Ile2) + AMP + diphosphate + H(+)
- TrmA, tRNA/tmRNA/rRNA uracil-C5-methylase, TrmA/RlmC/RlmD family (COG2265; EC 2.1.1.35;EC 2.1.1.189;EC 2.1.1.190): KOY49_RS02025 (WP_232736498.1, 437 aa)
  uridine(54) in tRNA + S-adenosyl-L-methionine = 5-methyluridine(54) in tRNA + S-adenosyl-L-homocysteine + H(+); uridine(747) in 23S rRNA + S-adenosyl-L-methionine = 5-methyluridine(747) in 23S rRNA + S-adenosyl-L-homocysteine + H(+); uridine(1939) in 23S rRNA + S-adenosyl-L-methionine = 5-methyluridine(1939) in 23S rRNA + S-adenosyl-L-homocysteine + H(+)
- TapT, tRNA-U47 aminocarboxypropyltransferase TapT (COG1187; EC:2.5.1.25): KOY49_RS01725 (WP_232736455.1, 196 aa), KOY49_RS01730 (WP_232736456.1, 54 aa)
  a uridine in tRNA + S-adenosyl-L-methionine = a 3-[(3S)-3-amino-3-carboxypropyl]uridine in tRNA + S-methyl-5'-thioadenosine + H(+)
- TruB, tRNA-U55 pseudouridine synthase TruB (COG0130; EC 5.4.99.25): KOY49_RS00435 (WP_232736575.1, 39 aa)
  uridine(55) in tRNA = pseudouridine(55) in tRNA
Not found in this genome: MiaB (COG0621), MiaE (COG4445), TcdA (COG1179), Bud32 (COG3642), Pcc1 (COG2892), TrmB (COG0220), MnmA (COG0482), MnmC (COG4121), MnmE (COG0486), MnmG (COG0445), PcnB (COG0617), QueA (COG0809), QueC (COG0603), QueD (COG0720), QueE (COG0602), QueFC (COG0780), QueG (COG1600), CCA1 (COG1746), Cgi121 (COG1617), Gcd14 (COG2519), Pus10 (COG1258), SEN2 (COG1676), SelU (COG2603), TadA (COG0590), Tan1 (COG1818), Tgt (COG0343), Thg1 (COG4021), TiaS (COG1571), TmcA (COG1444), TmcAL (COG1323), Trl1 (COG5324), Trm4 (COG0144), Trm5 (COG2520), Trm7 (COG0293), TrmFO (COG1206), TrmJ (COG0565), Dcm (COG0270), CmoB (COG0500), CmoM (COG2227), TrmK (COG2384), TrmL (COG0219), TrmN6 (COG4123), TrmO (COG1720), TrmR (COG4122), TrmY (COG1901), Trm1 (COG1867), Trm10 (COG2419), Trm14 (COG0116), TruA (COG0101), TruD (COG0585), Tyw1 (COG0731), Tyw3 (COG1590),  (COG2117)

Pathway or system: tRNA modification.
